A KEGG organism pathway
Organism: Janibacter limosus (Prokaryotes > Bacteria > Actinomycetota > Janibacter)
The steps and any description are KEGG's general ones. This genome's genes are matched to them by orthology.
Only part of this genome's gene assignments is listed here.

Reaction sequence 1:
1. Oxaloacetate => Phosphoenolpyruvate. GTP + Oxaloacetate <=> GDP + Phosphoenolpyruvate + CO2 (R00431, EC 4.1.1.32). Catalysed by phosphoenolpyruvate carboxykinase (GTP): EXU32_00995. Alternatively: ITP + Oxaloacetate <=> IDP + Phosphoenolpyruvate + CO2 (R00726, EC 4.1.1.32). Catalysed by phosphoenolpyruvate carboxykinase (GTP): EXU32_00995.
2. Phosphoenolpyruvate <=> 2-Phospho-D-glycerate. 2-Phospho-D-glycerate <=> Phosphoenolpyruvate + H2O (R00658, EC 4.2.1.11). Catalysed by enolase 1/2/3: EXU32_02165.
3. 2-Phospho-D-glycerate <=> 3-Phospho-D-glycerate (R01518, EC 5.4.2.11). Catalysed by 2,3-bisphosphoglycerate-dependent phosphoglycerate mutase: EXU32_13810; 2,3-bisphosphoglycerate-dependent phosphoglycerate mutase: EXU32_09375.
4. 3-Phospho-D-glycerate <=> 3-Phospho-D-glyceroyl phosphate. ATP + 3-Phospho-D-glycerate <=> ADP + 3-Phospho-D-glyceroyl phosphate (R01512, EC 2.7.2.3). Catalysed by phosphoglycerate kinase: EXU32_06060.
5. 3-Phospho-D-glyceroyl phosphate <=> D-Glyceraldehyde 3-phosphate. D-Glyceraldehyde 3-phosphate + Orthophosphate + NAD+ <=> 3-Phospho-D-glyceroyl phosphate + NADH + H+ (R01061, EC 1.2.1.12). Catalysed by glyceraldehyde 3-phosphate dehydrogenase (phosphorylating): EXU32_00085, gap (EXU32_06055).
6. D-Glyceraldehyde 3-phosphate <=> Glycerone phosphate (R01015, EC 5.3.1.1). Catalysed by triosephosphate isomerase (TIM): EXU32_06065.
7. Glycerone phosphate + D-Glyceraldehyde 3-phosphate <=> D-Fructose 1,6-bisphosphate. D-Fructose 1,6-bisphosphate <=> Glycerone phosphate + D-Glyceraldehyde 3-phosphate (R01068, EC 4.1.2.13). Catalysed by fructose-bisphosphate aldolase, class II: fbaA (EXU32_14260).
8. D-Fructose 1,6-bisphosphate => D-Fructose 6-phosphate. D-Fructose 1,6-bisphosphate + H2O <=> D-Fructose 6-phosphate + Orthophosphate (R00762, EC 3.1.3.11). Catalysed by fructose-1,6-bisphosphatase II: glpX (EXU32_11830).

Reaction sequence 2:
1. Pyruvate + Thiamin diphosphate => 2-(alpha-Hydroxyethyl)thiamine diphosphate. Pyruvate + Thiamin diphosphate <=> 2-(alpha-Hydroxyethyl)thiamine diphosphate + CO2 (R00014, EC 1.2.4.1). Catalysed by pyruvate dehydrogenase E1 component: aceE (EXU32_05105).
2. 2-(alpha-Hydroxyethyl)thiamine diphosphate + Enzyme N6-(lipoyl)lysine <=> [Dihydrolipoyllysine-residue acetyltransferase] S-acetyldihydrolipoyllysine + Thiamin diphosphate (R03270, EC 1.2.4.1). Catalysed by pyruvate dehydrogenase E1 component: aceE.
3. [Dihydrolipoyllysine-residue acetyltransferase] S-acetyldihydrolipoyllysine <=> Acetyl-CoA + Enzyme N6-(dihydrolipoyl)lysine. Acetyl-CoA + Enzyme N6-(dihydrolipoyl)lysine <=> CoA + [Dihydrolipoyllysine-residue acetyltransferase] S-acetyldihydrolipoyllysine (R02569, EC 2.3.1.12). Catalysed by pyruvate dehydrogenase E2 component (dihydrolipoyllysine-residue acetyltransferase): sucB (EXU32_08095).
Alternative to steps 1-3: Pyruvate => Acetyl-CoA. Pyruvate + CoA + NAD+ <=> Acetyl-CoA + CO2 + NADH + H+ (R00209, EC 1.2.1.104). Catalysed by pyruvate dehydrogenase E1 component: aceE; dihydrolipoyl dehydrogenase: lpdA (EXU32_04255), lpdA (EXU32_08090); pyruvate dehydrogenase E2 component (dihydrolipoyllysine-residue acetyltransferase): sucB. Alternatively: 2 Reduced ferredoxin + Acetyl-CoA + CO2 + 2 H+ <=> 2 Oxidized ferredoxin + Pyruvate + CoA (R01196, EC 1.2.7.11). Catalysed by 2-oxoglutarate/2-oxoacid ferredoxin oxidoreductase subunit alpha: EXU32_12540; 2-oxoglutarate/2-oxoacid ferredoxin oxidoreductase subunit beta: EXU32_12545.
4. Enzyme N6-(dihydrolipoyl)lysine <=> Enzyme N6-(lipoyl)lysine. Enzyme N6-(dihydrolipoyl)lysine + NAD+ <=> Enzyme N6-(lipoyl)lysine + NADH + H+ (R07618, EC 1.8.1.4). Catalysed by dihydrolipoyl dehydrogenase: lpdA.

Reaction sequence 3 (genes listed for only part of it):
1. alpha-D-Glucose => alpha-D-Glucose 6-phosphate. ATP + alpha-D-Glucose <=> ADP + alpha-D-Glucose 6-phosphate (R01786, EC 2.7.1.2). Catalysed by glucokinase: EXU32_07890, EXU32_07895. Alternatively: Polyphosphate + alpha-D-Glucose <=> Polyphosphate + alpha-D-Glucose 6-phosphate (R02189, EC 2.7.1.63). Catalysed by polyphosphate glucokinase: EXU32_05220.
2. alpha-D-Glucose 6-phosphate <=> D-Fructose 6-phosphate (R13199, EC 5.3.1.9). Catalysed by glucose-6-phosphate isomerase: EXU32_06095.
3. D-Fructose 6-phosphate => D-Fructose 1,6-bisphosphate. Reaction R00756 or R05805.
4. D-Fructose 1,6-bisphosphate <=> Glycerone phosphate + D-Glyceraldehyde 3-phosphate. Reaction R01068 (fbaA), as in step 7 of reaction sequence 1.
5. Glycerone phosphate <=> D-Glyceraldehyde 3-phosphate. Reaction R01015 (EXU32_06065), as in step 6 of reaction sequence 1.
6. D-Glyceraldehyde 3-phosphate <=> 3-Phospho-D-glyceroyl phosphate. Reaction R01061 (EXU32_00085, gap), as in step 5 of reaction sequence 1.
7. 3-Phospho-D-glyceroyl phosphate <=> 3-Phospho-D-glycerate. Reaction R01512 (EXU32_06060), as in step 4 of reaction sequence 1.
8. 3-Phospho-D-glycerate <=> 2-Phospho-D-glycerate. Reaction R01518 (EXU32_13810, EXU32_09375), as in step 3 of reaction sequence 1.
9. 2-Phospho-D-glycerate <=> Phosphoenolpyruvate. Reaction R00658 (EXU32_02165), as in step 2 of reaction sequence 1.
10. Phosphoenolpyruvate => Pyruvate. ATP + Pyruvate <=> ADP + Phosphoenolpyruvate (R00200, EC 2.7.1.40). Catalysed by pyruvate kinase: pyk (EXU32_05815).

Further reactions:
alpha-D-Glucose <=> beta-D-Glucose (R01602, EC 5.1.3.3). Catalysed by aldose 1-epimerase: EXU32_13420.
beta-D-Glucose => beta-D-Glucose 6-phosphate. ATP + beta-D-Glucose <=> ADP + beta-D-Glucose 6-phosphate (R01600, EC 2.7.1.2). Catalysed by glucokinase: EXU32_07890, EXU32_07895.
beta-D-Glucose => beta-D-Glucose 6-phosphate. Polyphosphate + beta-D-Glucose <=> Polyphosphate + beta-D-Glucose 6-phosphate (R02187, EC 2.7.1.63). Catalysed by polyphosphate glucokinase: EXU32_05220.
alpha-D-Glucose 6-phosphate <=> beta-D-Glucose 6-phosphate (R02739, EC 5.3.1.9). Catalysed by glucose-6-phosphate isomerase: EXU32_06095.
alpha-D-Glucose 6-phosphate <=> beta-D-Fructose 6-phosphate (R02740, EC 5.3.1.9). Catalysed by glucose-6-phosphate isomerase: EXU32_06095.
D-Fructose 6-phosphate <=> D-Fructose 1,6-bisphosphate. Diphosphate + D-Fructose 6-phosphate <=> Orthophosphate + D-Fructose 1,6-bisphosphate (R00764, EC 2.7.1.90). Catalysed by diphosphate-dependent phosphofructokinase: EXU32_01200.
Pyruvate <=> Phosphoenolpyruvate. ATP + Pyruvate + Orthophosphate <=> AMP + Phosphoenolpyruvate + Diphosphate (R00206, EC 2.7.9.1). Catalysed by pyruvate, orthophosphate dikinase: EXU32_00015.
Acetate => Acetyl-CoA. ATP + Acetate + CoA <=> AMP + Diphosphate + Acetyl-CoA (R00235, EC 6.2.1.1). Catalysed by acetyl-CoA synthetase: acs (EXU32_01330), EXU32_04315.
Acetaldehyde <=> Acetate. Acetaldehyde + NAD+ + H2O <=> Acetate + NADH + H+ (R00710, EC 1.2.1.3). Catalysed by aldehyde dehydrogenase (NAD+): EXU32_13280.
Acetaldehyde <=> Acetate. Acetaldehyde + NADP+ + H2O <=> Acetate + NADPH + H+ (R00711, EC 1.2.1.-). Catalysed by aldehyde dehydrogenase: EXU32_00570.
Ethanol <=> Acetaldehyde. Ethanol + NADP+ <=> Acetaldehyde + NADPH + H+ (R00746, EC 1.1.1.2). Catalysed by alcohol dehydrogenase (NADP+): EXU32_16490.
D-Glucose 1-phosphate <=> alpha-D-Glucose 6-phosphate (R00959, EC 5.4.2.2). Catalysed by phosphoglucomutase: EXU32_00575.
D-Glucose => alpha-D-Glucose 6-phosphate. Protein N(pi)-phospho-L-histidine + D-Glucose <=> Protein histidine + alpha-D-Glucose 6-phosphate (R02738, EC 2.7.1.199). Catalysed by sugar PTS system EIIA component: EXU32_02065.
Salicin => Salicin 6-phosphate. Protein N(pi)-phospho-L-histidine + Salicin <=> Protein histidine + Salicin 6-phosphate (R04394, EC 2.7.1.-). Catalysed by sugar PTS system EIIA component: EXU32_02065.
Arbutin => Arbutin 6-phosphate. Protein N(pi)-phospho-L-histidine + Arbutin <=> Protein histidine + Arbutin 6-phosphate (R05132, EC 2.7.1.-). Catalysed by sugar PTS system EIIA component: EXU32_02065.

The pathway described above: Glycolysis / Gluconeogenesis - Janibacter limosus
KEGG pathway jli00010
Class: Metabolism > Carbohydrate metabolism

Modules complete in this genome:
Glycolysis, core module involving three-carbon compounds (M00002)
Gluconeogenesis, oxaloacetate => fructose-6P (M00003)
Pyruvate oxidation, pyruvate => acetyl-CoA (M00307)
